A KEGG organism pathway
Organism: Polaribacter cellanae (Prokaryotes > Bacteria > Bacteroidota > Polaribacter)
The steps and any description are KEGG's general ones. This genome's genes are matched to them by orthology.
Only part of this genome's gene assignments is listed here.

Reaction sequence 1 (genes listed for only part of it):
1. GTP => 2,5-Diamino-6-(5-phospho-D-ribosylamino)pyrimidin-4(3H)-one. GTP + 4 H2O <=> Formate + 2,5-Diamino-6-(5-phospho-D-ribosylamino)pyrimidin-4(3H)-one + 2 Orthophosphate (R00425, EC 3.5.4.25). Catalysed by 3,4-dihydroxy 2-butanone 4-phosphate synthase / GTP cyclohydrolase II: ribB (J3359_01260).
2. 2,5-Diamino-6-(5-phospho-D-ribosylamino)pyrimidin-4(3H)-one => 5-Amino-6-(5'-phosphoribosylamino)uracil. 2,5-Diamino-6-(5-phospho-D-ribosylamino)pyrimidin-4(3H)-one + H2O <=> 5-Amino-6-(5'-phosphoribosylamino)uracil + Ammonia (R03459, EC 3.5.4.26). Catalysed by diaminohydroxyphosphoribosylaminopyrimidine deaminase / 5-amino-6-(5-phosphoribosylamino)uracil reductase: ribD (J3359_18225).
3. 5-Amino-6-(5'-phosphoribosylamino)uracil => 5-Amino-6-(5'-phospho-D-ribitylamino)uracil. 5-Amino-6-(5'-phospho-D-ribitylamino)uracil + NADP+ <=> 5-Amino-6-(5'-phosphoribosylamino)uracil + NADPH + H+ (R03458, EC 1.1.1.193). Catalysed by diaminohydroxyphosphoribosylaminopyrimidine deaminase / 5-amino-6-(5-phosphoribosylamino)uracil reductase: ribD.
4. 5-Amino-6-(5'-phospho-D-ribitylamino)uracil => 5-Amino-6-(1-D-ribitylamino)uracil. Reaction R07280.
5. New starting compound: D-Ribulose 5-phosphate => L-3,4-Dihydroxybutan-2-one 4-phosphate. D-Ribulose 5-phosphate <=> L-3,4-Dihydroxybutan-2-one 4-phosphate + Formate (R07281, EC 4.1.99.12). Catalysed by 3,4-dihydroxy 2-butanone 4-phosphate synthase / GTP cyclohydrolase II: ribB.
6. 5-Amino-6-(1-D-ribitylamino)uracil + L-3,4-Dihydroxybutan-2-one 4-phosphate => 6,7-Dimethyl-8-(D-ribityl)lumazine. 5-Amino-6-(1-D-ribitylamino)uracil + L-3,4-Dihydroxybutan-2-one 4-phosphate <=> 6,7-Dimethyl-8-(D-ribityl)lumazine + 2 H2O + Orthophosphate (R04457, EC 2.5.1.78). Catalysed by 6,7-dimethyl-8-ribityllumazine synthase: J3359_04080.
7. 6,7-Dimethyl-8-(D-ribityl)lumazine => Riboflavin. 2 6,7-Dimethyl-8-(D-ribityl)lumazine <=> Riboflavin + 5-Amino-6-(1-D-ribitylamino)uracil (R00066, EC 2.5.1.9). Catalysed by riboflavin synthase: J3359_13225.
8. Riboflavin => FMN. ATP + Riboflavin <=> ADP + FMN (R00549, EC 2.7.1.26). Catalysed by riboflavin kinase / FMN adenylyltransferase: J3359_10655.
9. FMN => FAD. ATP + FMN <=> Diphosphate + FAD (R00161, EC 2.7.7.2). Catalysed by riboflavin kinase / FMN adenylyltransferase: J3359_10655.

Further reactions:
* Prenol => Dimethylallyl phosphate. Prenol + ATP <=> Dimethylallyl phosphate + ADP (R12897, EC 2.7.1.-). Catalysed by hydroxyethylthiazole kinase: thiM (J3359_17710).

Name of this pathway: Riboflavin metabolism - Polaribacter cellanae
KEGG pathway pcea00740
Class: Metabolism > Metabolism of cofactors and vitamins
